# Ubiquinone and other terpenoid-quinone biosynthesis - Winmispira thermophila DSM 6192
KEGG pathway sta00130
Organism: Winmispira thermophila DSM 6192 (Prokaryotes > Bacteria > Spirochaetota > Winmispira)
Derived from the reference map by orthology, which does not show that the pathway is active here.
Class: Metabolism > Metabolism of cofactors and vitamins

Ubiquinone (UQ), also called coenzyme Q, and plastoquinone (PQ) are electron carriers in oxidative phosphorylation and photosynthesis, respectively. The quinoid nucleus of ubiquinone is derived from the shikimate pathway; 4-hydroxybenzoate is directly formed from chorismate in bacteria, while it can be formed from either chorismate or tyrosine in yeast. The following biosynthesis of terpenoid moiety involves reactions of prenylation, decarboxylation, and three hydroxylations alternating with three methylations. The order of these reactions are somewhat different between bacteria and yeast. Phylloquinone (vitamin K1), menaquinone (vitamin K2), and tocopherol (vitamin E) are fat-soluble vitamins. Phylloquinone is a compound present in all photosynthetic plants serving as a cofactor for photosystem I-mediated electron transport. Menaquinone is an obligatory component of the electron-transfer pathway in bacteria.

[Reactions]
1,4-Dihydroxy-2-naphthoate + all-trans-Polyprenyl diphosphate => Demethylmenaquinol. all-trans-Polyprenyl diphosphate + 1,4-Dihydroxy-2-naphthoate <=> Demethylmenaquinol + Diphosphate + CO2 (R10757, EC 2.5.1.74). Catalysed by 1,4-dihydroxy-2-naphthoate polyprenyltransferase: STHERM_c19810.
Phylloquinone => Phylloquinol. Phylloquinone + NADH + H+ <=> Phylloquinol + NAD+ (R03816, EC 1.6.5.2). Catalysed by NAD(P)H dehydrogenase (quinone): STHERM_c06030, wrbA (STHERM_c11830); NAD(P)H dehydrogenase (quinone): STHERM_c17810.
Menaquinone => Menaquinol. Menaquinone + H+ + NADH <=> Menaquinol + NAD+ (R02964, EC 1.6.5.2). Catalysed by NAD(P)H dehydrogenase (quinone): STHERM_c06030, wrbA; NAD(P)H dehydrogenase (quinone): STHERM_c17810.

[Compounds on the reference map, across all species]
L-Tyrosine; 4-Hydroxybenzoate; p-Coumaroyl-CoA; Chorismate; Geranyl diphosphate; Geranylgeranyl diphosphate; Ubiquinone; trans-Cinnamate; Homogentisate; 4-Coumarate; Menaquinone; Isochorismate; 3-(4-Hydroxyphenyl)pyruvate; all-trans-Hexaprenyl diphosphate; Ubiquinone-9; Phylloquinone; alpha-Tocopherol; gamma-Tocopherol; 2-Succinylbenzoate; 4-Hydroxybenzoyl-CoA; 2-Succinylbenzoyl-CoA; Phylloquinol; 1,4-Dihydroxy-2-naphthoate; 3-(4-Hydroxyphenyl)lactate; 3-Nonaprenyl-4-hydroxybenzoate; 4-(beta-D-Glucosyloxy)benzoate; all-trans-Nonaprenyl diphosphate; all-trans-Octaprenyl diphosphate; 3-Hexaprenyl-4,5-dihydroxybenzoate; 3-Hexaprenyl-4-hydroxy-5-methoxybenzoate; Phytyl diphosphate; 2-Hexaprenyl-6-methoxyphenol; 2-Hexaprenyl-6-methoxy-1,4-benzoquinone; 2-Hexaprenyl-3-methyl-6-methoxy-1,4-benzoquinone; 2-Hexaprenyl-3-methyl-5-hydroxy-6-methoxy-1,4-benzoquinone; 2-Polyprenylphenol; 3-Octaprenyl-4-hydroxybenzoate; 2-Octaprenylphenol; 2-Octaprenyl-6-hydroxyphenol; 2-Octaprenyl-6-methoxyphenol; 2-Octaprenyl-6-methoxy-1,4-benzoquinone; 2-Octaprenyl-3-methyl-6-methoxy-1,4-benzoquinone; 2-Octaprenyl-3-methyl-5-hydroxy-6-methoxy-1,4-benzoquinone; (1R,6R)-6-Hydroxy-2-succinylcyclohexa-2,4-diene-1-carboxylate; 2-Demethylmenaquinone; Menaquinol; all-trans-Polyprenyl diphosphate; 4-Hydroxy-3-polyprenylbenzoate; Vitamin K1 epoxide; Spirodilactone; Geranylhydroquinone; 2-Phytyl-1,4-naphthoquinone; 3-Hexaprenyl-4-hydroxybenzoate; delta-Tocopherol; beta-Tocopherol; alpha-Tocotrienol; beta-Tocotrienol; gamma-Tocotrienol; delta-Tocotrienol; 1,4-Dihydroxy-2-naphthoyl-CoA; 2-Methyl-6-phytylquinol; 2,3-Dimethyl-5-phytylquinol; 2-Succinyl-5-enolpyruvyl-6-hydroxy-3-cyclohexene-1-carboxylate; Plastoquinol-9; Futalosine; Dehypoxanthine futalosine; Cyclic dehypoxanthine futalosine; 1,4-Dihydroxy-6-naphthoate; Shikonin; all-trans-Decaprenyl diphosphate; 2-Polyprenyl-6-hydroxyphenol; 2-Polyprenyl-6-methoxyphenol; 3,4-Dihydroxy-5-polyprenylbenzoate; 3-Methoxy-4-hydroxy-5-polyprenylbenzoate; 2-Polyprenyl-6-methoxy-1,4-benzoquinone; 2-Polyprenyl-3-methyl-6-methoxy-1,4-benzoquinone; 2-Polyprenyl-3-methyl-5-hydroxy-6-methoxy-1,4-benzoquinone; Ubiquinone-6; Ubiquinone-8; 2-Methyl-6-solanyl-1,4-benzoquinol; Geranyl-hydroxybenzoate; 3''-Hydroxy-geranylhydroquinone; Deoxyshikonin; Dihydroechinofuran; Dihydroshikonofuran; 2,3-Epoxymenaquinone; 6-Geranylgeranyl-2-methylbenzene-1,4-diol; 6-Geranylgeranyl-2,3-dimethylbenzene-1,4-diol; 3-[(1-Carboxyvinyl)oxy]benzoate; 6-Amino-6-deoxyfutalosine
